Inflorescence development

Organism: Salvia hispanica
Source: Plant Reactome R-SHI-8934088; GO: inflorescence development (GO:0010229)

Inferred computationally, by protein orthology, from the curated rice pathway; names of forms and residue numbers follow that pathway's proteins.

Part of: Reproductive structure development
Contains the pathways:
- Long day regulated expression of florigens
- Short day regulated expression of florigens
- Transition from vegetative to reproductive shoot apical meristem

Members (sub-pathways included) (16): g14552, g18711, g20521, g20826, g24835, g28931, g30324, g31442, g32328, g36896, g37641, g38834, g40969, g42803, g47342, g8116